Organism: Proteiniphilum saccharofermentans. Proteins placed by automatic annotation (unreviewed entries).

Sub-pathway: D-fructose 6-phosphate from N-acetylneuraminate
Step 5 of 5: glucosamine-6-phosphate deaminase (EC 3.5.99.6). Genes: nagB (PSM36_2292, A0A1R3T927)
  alpha-D-glucosamine 6-phosphate + H2O = beta-D-fructose 6-phosphate + NH4(+) [RHEA:12172]

Pathway: N-acetylneuraminate degradation (amino-sugar metabolism) in Proteiniphilum saccharofermentans.
